Cationic antimicrobial peptide (CAMP) resistance - Parasphingopyxis sp. CP4
KEGG pathway parp01503
Organism: Parasphingopyxis sp. CP4 (Prokaryotes > Bacteria > Alphaproteobacteria > Parasphingopyxis)
Genes are placed on KEGG's reference pathway by orthology. The organism may not use every step.
Only part of this genome's gene assignments is listed here.
Class: Human Diseases > Drug resistance: antimicrobial

Interactions and regulation (reference wiring, genes placed by orthology):
- HFP51_08085 [acrB] binds HFP51_03525 [tolC].

Genes:
- HFP51_00910: N-acetylmuramoyl-L-alanine amidase [K01448; EC 3.5.1.28]
- HFP51_00730: Do family serine endopeptidase [K04771; EC 3.4.21.107]
- HFP51_03525: TolC family outer membrane protein [K12340]
- HFP51_08085: efflux RND transporter permease subunit [K18138]
